# Quorum sensing - Mycobacterium mantenii
KEGG pathway mman02024
Organism: Mycobacterium mantenii (Prokaryotes > Bacteria > Actinomycetota > Mycobacterium)
Projected from a reference pathway through KEGG orthologs, so not all of it need apply to this organism.
Class: Cellular Processes > Cellular community - prokaryotes

Quorum sensing (QS) is a regulatory system that allows bacteria to share information about cell density and adjust gene expression accordingly. All QS bacteria produce and release chemical signal molecules called autoinducers (AIs) that increase in concentration as a function of cell density. The most commonly studied AIs belong to one of the following three categories: acylated homoserine lactones, also referred to as AI-1, used by Gram-negative bacteria; peptide signals, used by Gram-positive bacteria; and AI-2, used by both Gram-negative and Gram-positive bacteria. QS can be divided into at least 4 steps: production of AIs by the bacterial cell; release of AIs, either actively or passively, into the surrounding environment; recognition of AIs by specific receptors; and leading to changes in gene regulation once they exceed a threshold concentration. The processes controlled by QS include virulence, competence, conjugation, antibiotic production, motility, sporulation, and biofilm formation.

[Genes]
* trpE (MMAN_08430): anthranilate synthase component 1 [K01657; EC 4.1.3.27]
* aroG (MMAN_17070): phospho-2-dehydro-3-deoxyheptonate aldolase AroG [K01626; EC 2.5.1.54]
* MMAN_20650: phospho-2-dehydro-3-deoxyheptonate aldolase [K01626; EC 2.5.1.54]
* kdpE (MMAN_53870): DNA-binding response regulator [K07667]
* gadB (MMAN_30760): glutamate decarboxylase [K01580; EC 4.1.1.15]
* MMAN_19000: hypothetical protein [K01999]
* MMAN_28230: hypothetical protein [K01999]
* MMAN_14360: AMP-dependent synthetase [K01897; EC 6.2.1.3]
* MMAN_17170: long-chain-fatty-acid--CoA ligase [K01897; EC 6.2.1.3]
* MMAN_40850: hypothetical protein [K01897; EC 6.2.1.3]
* MMAN_41970: o-succinylbenzoate--CoA ligase [K01897; EC 6.2.1.3]
* MMAN_43450: Crp/Fnr family transcriptional regulator [K10914]
* MMAN_44730: Crp/Fnr family transcriptional regulator [K10914]
* MMAN_46880: Crp/Fnr family transcriptional regulator [K10914]
* ribG (MMAN_06340): bifunctional diaminohydroxyphosphoribosylaminopyrimidine deaminase/5-amino-6-(5-phosphoribosylamino)uracil reductase [K11752; EC 3.5.4.26, 1.1.1.193]
* dppA (MMAN_47030): peptide ABC transporter substrate-binding protein [K15580]
* dppB (MMAN_47040): peptide ABC transporter [K15581]
* dppC (MMAN_47050): peptide ABC transporter permease [K15582]
* dppD (MMAN_47060): peptide ABC transporter ATP-binding protein [K10823, K15583]
* MMAN_05440: putative lipoprotein [K02035]
* yidC (MMAN_39900): membrane protein insertase YidC [K03217]
* secE (MMAN_32380): protein translocase subunit SecE [K03073]
* secG (MMAN_06760): putative protein-export membrane protein SecG [K03075]
* secY (MMAN_31380): protein translocase subunit SecY [K03076]
* MMAN_05410: hypothetical protein [K03210]
* secA2 (MMAN_11650): protein translocase subunit SecA 2 [K03070; EC 7.4.2.8]
* secA1 (MMAN_28670): protein translocase subunit SecA 1 [K03070; EC 7.4.2.8]
* ftsY (MMAN_01650): signal recognition particle receptor FtsY [K03110]
* ffh (MMAN_01720): signal recognition particle protein [K03106; EC 3.6.5.4]
* MMAN_41360: acyl-CoA synthetase
